Organism: Carpinus fangiana
Source: MapMan bin assignment (PLAZA 5.0)

Genes assigned to this bin (1):
- Cfa013915

MapMan bin: Cell wall organisation > pectin > rhamnogalacturonan I > modification and degradation > rhamnogalacturonan-I galactose oxidase (RUBY)
Identifier: 21.3.2.2.1
Parent bin: Cell wall organisation > pectin > rhamnogalacturonan I > modification and degradation
